Gluconeogenesis in Paenibacillus rhizophilus

Class: Carbohydrate biosynthesis. Proteins placed by automatic annotation (unreviewed entries).

Member: glucose-6-phosphate isomerase (EC 5.3.1.9). Genes: pgi (EH198_10330, A0A3N9Q3E8)
  alpha-D-glucose 6-phosphate = beta-D-fructose 6-phosphate [RHEA:11816]
Member: triose-phosphate isomerase (EC 5.3.1.1). Genes: tpiA (EH198_13815, A0A3N9PWP4)
  D-glyceraldehyde 3-phosphate = dihydroxyacetone phosphate [RHEA:18585]
Member: L-serine ammonia-lyase (EC 4.3.1.17). Genes: sdaAB (EH198_21825, A0A3N9PTM8)
  L-serine = pyruvate + NH4(+) [RHEA:19169]
